Pathway: Benzoate degradation - Arsenophonus endosymbiont of Aphis craccivora
KEGG pathway aed00362
Organism: Arsenophonus endosymbiont of Aphis craccivora (Prokaryotes > Bacteria > Enterobacteria > Arsenophonus)
Derived from the reference map by orthology, which does not show that the pathway is active here.
Class: Metabolism > Xenobiotics biodegradation and metabolism

[Reactions]
* Cyclohexane-1-carboxylate => trans-4-Hydroxycyclohexanecarboxylate. Cyclohexane-1-carboxylate + 2 Reduced ferredoxin + Oxygen + 2 H+ <=> trans-4-Hydroxycyclohexanecarboxylate + 2 Oxidized ferredoxin + H2O (R13327, EC 1.14.15.40). Catalysed by ferredoxin, 2Fe-2S: fdx (E3U36_03030).
* 3-Oxoadipyl-CoA => Succinyl-CoA + Acetyl-CoA. Succinyl-CoA + Acetyl-CoA <=> CoA + 3-Oxoadipyl-CoA (R00829, EC 2.3.1.16). Catalysed by acetyl-CoA acyltransferase: fadI (E3U36_08140).
* 3-Hydroxypimeloyl-CoA => 3-Oxopimeloyl-CoA. 3-Hydroxypimeloyl-CoA + NAD+ <=> 3-Oxopimeloyl-CoA + NADH + H+ (R05305, EC 1.1.1.35). Catalysed by 3-hydroxyacyl-CoA dehydrogenase / enoyl-CoA hydratase / 3-hydroxybutyryl-CoA epimerase: fadJ (E3U36_08145).
* 3-Oxopimeloyl-CoA => Glutaryl-CoA. 3-Oxopimeloyl-CoA + CoA <=> Glutaryl-CoA + Acetyl-CoA (R05586, EC 2.3.1.16). Catalysed by acetyl-CoA acyltransferase: fadI.
* Crotonoyl-CoA => (S)-3-Hydroxybutanoyl-CoA. (S)-3-Hydroxybutanoyl-CoA <=> Crotonoyl-CoA + H2O (R03026, EC 4.2.1.17). Catalysed by 3-hydroxyacyl-CoA dehydrogenase / enoyl-CoA hydratase / 3-hydroxybutyryl-CoA epimerase: fadJ.
* Acetoacetyl-CoA => Acetyl-CoA. 2 Acetyl-CoA <=> CoA + Acetoacetyl-CoA (R00238, EC 2.3.1.16). Catalysed by acetyl-CoA acyltransferase: fadI.
